DTTP biosynthesis in Micromonospora deserti

Class: Pyrimidine metabolism. Proteins placed by automatic annotation (unreviewed entries).

Member: thymidylate synthase (FAD) (EC 2.1.1.148). Genes: thyX (C1I99_06040, A0A2W2DLJ7)
  dUMP + (6R)-5,10-methylene-5,6,7,8-tetrahydrofolate + NADPH + H(+) = dTMP + (6S)-5,6,7,8-tetrahydrofolate + NADP(+) [RHEA:29043]
